Ubiquinone biosynthesis in Phyllobacterium endophyticum

Class: Cofactor biosynthesis. Proteins placed by automatic annotation (unreviewed entries).

Member: 4-hydroxybenzoate polyprenyltransferase (EC 2.5.1.39). Genes: ubiA (CU100_06480, A0A2P7B1I0)
  all-trans-octaprenyl diphosphate + 4-hydroxybenzoate = 4-hydroxy-3-(all-trans-octaprenyl)benzoate + diphosphate [RHEA:27782]
Member: 2-methoxy-6-polyprenyl-1,4-benzoquinol methylase (EC 2.1.1.201); demethylmenaquinone methyltransferase (EC 2.1.1.163). Genes: ubiE (CU100_02760, A0A2P7AZQ4)
  a 2-methoxy-6-(all-trans-polyprenyl)benzene-1,4-diol + S-adenosyl-L-methionine = a 5-methoxy-2-methyl-3-(all-trans-polyprenyl)benzene-1,4-diol + S-adenosyl-L-homocysteine + H(+) [RHEA:28286]
  a 2-demethylmenaquinol + S-adenosyl-L-methionine = a menaquinol + S-adenosyl-L-homocysteine + H(+) [RHEA:42640]
Member: 3-demethylubiquinol 3-O-methyltransferase (EC 2.1.1.64); 2-polyprenyl-6-hydroxyphenol methylase (EC 2.1.1.222). Genes: ubiG (CU100_23095, A0A2P7ALA7)
  a 3-demethylubiquinol + S-adenosyl-L-methionine = a ubiquinol + S-adenosyl-L-homocysteine + H(+) [RHEA:44380]
  a 3-(all-trans-polyprenyl)benzene-1,2-diol + S-adenosyl-L-methionine = a 2-methoxy-6-(all-trans-polyprenyl)phenol + S-adenosyl-L-homocysteine + H(+) [RHEA:31411]
Other members. Genes: CU100_11715 (A0A2P7AVN6), ubiB (CU100_02765, A0A2P7AZQ3), CU100_01105 (A0A2P7B2D8)
